Protein lipoylation via endogenous pathway in Roseibium hamelinense

Class: Protein modification. Proteins placed by automatic annotation (unreviewed entries).

Sub-pathway: protein N(6)-(lipoyl)lysine from octanoyl-[acyl-carrier-protein]
Step 1 of 2: lipoyl(octanoyl) transferase (EC 2.3.1.181). Genes: lipB (JM93_04165, A0A562SFH8)
  octanoyl-[ACP] + L-lysyl-[protein] = N(6)-octanoyl-L-lysyl-[protein] + holo-[ACP] + H(+) [RHEA:17665]
Step 2 of 2: lipoyl synthase (EC 2.8.1.8). Genes: lipA (JM93_00620, A0A562TJA2)
  [[Fe-S] cluster scaffold protein carrying a second [4Fe-4S](2+) cluster] + N(6)-octanoyl-L-lysyl-[protein] + 2 oxidized [2Fe-2S]-[ferredoxin] + 2 S-adenosyl-L-methionine + 4 H(+) = [[Fe-S] cluster scaffold protein] + N(6)-[(R)-dihydrolipoyl]-L-lysyl-[protein] + 4 Fe(3+) + 2 hydrogen sulfide + 2 5'-deoxyadenosine + 2 L-methionine + 2 reduced [2Fe-2S]-[ferredoxin] [RHEA:16585]
